Clusters of the STRING functional association network
Organism: Microdochium bolleyi

Amino acids regulate mTORC1, and TORC2 complex: A0A136IMM1 (DEP domain-containing protein); A0A136IPT4 (Nitrogen permease regulator 2-domain-containing protein); A0A136IQ94 (HbrB-like-domain-containing protein); A0A136ISF0 (Quinon protein alcohol dehydrogenase-like superfamily); A0A136ITE5 (Kinase-like domain-containing protein); A0A136IWC8 (Nitrogen permease regulator of amino acid transport activity 3-domain-); A0A136IYK1 (Serine/threonine-protein kinase TOR); A0A136IZ59 (Ribonuclease H-like domain-containing protein); A0A136IZK7 (Vesicle coat protein); A0A136J194 (Cytochrome b561 domain-containing protein); A0A136J3Q8 (Serine/threonine-protein kinase psk1); A0A136J6X4 (Mitochondrial inner membrane protease subunit); A0A136J8S4 (Gtr1/RagA G protein conserved region-domain-containing protein); A0A136J8X0 (Methyltransferase domain-domain-containing protein); A0A136J9S8 (WD_REPEATS_REGION domain-containing protein); A0A136JAB0 (Kinase-like domain-containing protein); A0A136JAB3 (Putative meiotic regulator-interacting protein); A0A136JB01 (Rapamycin-insensitive companion of mTOR, N-term-domain-containing prot); A0A136JB89 (Zinc_ribbon_16 domain-containing protein); A0A136JC66 (Stress-activated map kinase interacting protein 1-domain-containing pr); A0A136JFZ3 (Telomere length regulation protein); A0A136JG66 (WD_REPEATS_REGION domain-containing protein); A0A136JHX8 (Kinase-like domain-containing protein); A0A136JJW8 (Armadillo-type protein); A0A136JKP3 (GTP-binding protein GTR2)
TOR complex, and Ethanolamine kinase activity: A0A136ISF0 (Quinon protein alcohol dehydrogenase-like superfamily); A0A136ITE5 (Kinase-like domain-containing protein); A0A136IYK1 (Serine/threonine-protein kinase TOR); A0A136J194 (Cytochrome b561 domain-containing protein); A0A136J3Q8 (Serine/threonine-protein kinase psk1); A0A136JAB0 (Kinase-like domain-containing protein); A0A136JAB3 (Putative meiotic regulator-interacting protein); A0A136JB01 (Rapamycin-insensitive companion of mTOR, N-term-domain-containing prot); A0A136JC66 (Stress-activated map kinase interacting protein 1-domain-containing pr); A0A136JHX8 (Kinase-like domain-containing protein)
TORC2 complex: A0A136ISF0 (Quinon protein alcohol dehydrogenase-like superfamily); A0A136IYK1 (Serine/threonine-protein kinase TOR); A0A136J3Q8 (Serine/threonine-protein kinase psk1); A0A136JB01 (Rapamycin-insensitive companion of mTOR, N-term-domain-containing prot); A0A136JC66 (Stress-activated map kinase interacting protein 1-domain-containing pr)
Regulation of TOR signaling, and Methyltransferase domain: A0A136IMM1 (DEP domain-containing protein); A0A136IPT4 (Nitrogen permease regulator 2-domain-containing protein); A0A136IWC8 (Nitrogen permease regulator of amino acid transport activity 3-domain-); A0A136IZK7 (Vesicle coat protein); A0A136J6X4 (Mitochondrial inner membrane protease subunit); A0A136J8S4 (Gtr1/RagA G protein conserved region-domain-containing protein); A0A136J8X0 (Methyltransferase domain-domain-containing protein); A0A136J9S8 (WD_REPEATS_REGION domain-containing protein); A0A136JB89 (Zinc_ribbon_16 domain-containing protein); A0A136JG66 (WD_REPEATS_REGION domain-containing protein); A0A136JKP3 (GTP-binding protein GTR2)
Seh1-associated complex, and Domain found in Dishevelled, Egl-10, and Pleckstrin: A0A136IMM1 (DEP domain-containing protein); A0A136IPT4 (Nitrogen permease regulator 2-domain-containing protein); A0A136IWC8 (Nitrogen permease regulator of amino acid transport activity 3-domain-); A0A136J9S8 (WD_REPEATS_REGION domain-containing protein); A0A136JB89 (Zinc_ribbon_16 domain-containing protein); A0A136JG66 (WD_REPEATS_REGION domain-containing protein)
Mixed, incl. Energy dependent regulation of mTOR by LKB1-AMPK, and Nucleotide-activated protein kinase complex: A0A136IKX6 (Uncharacterized protein); A0A136INZ5 (Protein kinase domain-containing protein); A0A136IRW0 (Non-specific serine/threonine protein kinase); A0A136IRW2 (Uncharacterized protein); A0A136IXU6 (Protein kinase domain-containing protein); A0A136IYC6 (Uncharacterized protein); A0A136IYF0 (BTB domain-containing protein); A0A136IYG0 (Uncharacterized protein); A0A136J2F3 (Protein kinase domain-containing protein); A0A136J6C6 (AMPKBI domain-containing protein); A0A136J6S3 (Wings apart-like protein regulation of heterochromatin-domain-containi); A0A136J6U0 (Rheb small monomeric GTPase); A0A136J6W7 (Rho-GAP domain-containing protein); A0A136J6Z6 (Uncharacterized protein); A0A136J787 (Uncharacterized protein); A0A136J7D0 (Rap-GAP domain-containing protein); A0A136JAP7 (Kinase-like domain-containing protein); A0A136JDT1 (DUF1752 domain-containing protein); A0A136JHU7 (Non-specific serine/threonine protein kinase)
Energy dependent regulation of mTOR by LKB1-AMPK, and Nucleotide-activated protein kinase complex: A0A136INZ5 (Protein kinase domain-containing protein); A0A136IRW0 (Non-specific serine/threonine protein kinase); A0A136IRW2 (Uncharacterized protein); A0A136J2F3 (Protein kinase domain-containing protein); A0A136J6C6 (AMPKBI domain-containing protein); A0A136J6S3 (Wings apart-like protein regulation of heterochromatin-domain-containi); A0A136J6U0 (Rheb small monomeric GTPase); A0A136J6W7 (Rho-GAP domain-containing protein); A0A136J6Z6 (Uncharacterized protein); A0A136J787 (Uncharacterized protein); A0A136J7D0 (Rap-GAP domain-containing protein); A0A136JAP7 (Kinase-like domain-containing protein); A0A136JDT1 (DUF1752 domain-containing protein); A0A136JHU7 (Non-specific serine/threonine protein kinase)
Nucleotide-activated protein kinase complex, and KA1 domain/Ssp2, C-terminal: A0A136IRW0 (Non-specific serine/threonine protein kinase); A0A136IRW2 (Uncharacterized protein); A0A136J6C6 (AMPKBI domain-containing protein); A0A136J6W7 (Rho-GAP domain-containing protein); A0A136J6Z6 (Uncharacterized protein)
TSC1-TSC2 complex, and GDP binding: A0A136J6S3 (Wings apart-like protein regulation of heterochromatin-domain-containi); A0A136J6U0 (Rheb small monomeric GTPase); A0A136J787 (Uncharacterized protein); A0A136J7D0 (Rap-GAP domain-containing protein); A0A136JHU7 (Non-specific serine/threonine protein kinase)
Mostly uncharacterized, incl. Up-regulated During Septation, and Regulation of alternative mRNA splicing, via spliceosome: A0A136ILH6 (Uncharacterized protein); A0A136IP85 (Up-regulated during septation-domain-containing protein); A0A136ITH1 (HAUS augmin-like complex subunit 6 N-terminus-domain-containing protei); A0A136IZX9 (Uncharacterized protein); A0A136J4I2 (Zn(2)-C6 fungal-type domain-containing protein); A0A136J7Y2 (Zn(2)-C6 fungal-type domain-containing protein); A0A136JC44 (Uncharacterized protein); A0A136JDS3 (Uncharacterized protein); A0A136JH13 (Uncharacterized protein); A0A136JID3 (Uncharacterized protein); A0A136JIU3 (Uncharacterized protein); A0A136JJ16 (Uncharacterized protein)
Mixed, incl. Up-regulated During Septation, and Regulation of alternative mRNA splicing, via spliceosome: A0A136IP85 (Up-regulated during septation-domain-containing protein); A0A136IZX9 (Uncharacterized protein); A0A136J4I2 (Zn(2)-C6 fungal-type domain-containing protein); A0A136JC44 (Uncharacterized protein); A0A136JID3 (Uncharacterized protein); A0A136JIU3 (Uncharacterized protein)
Mixed, incl. Eukaryotic translation initiation factor 2alpha kinase activity, and MAP kinase kinase kinase activity: A0A136IPH6 (Kinase-like domain-containing protein); A0A136IPK3 (Kinase-like domain-containing protein); A0A136J6W1 (Kinase-like domain-containing protein); A0A136JAY1 (Serine/threonine-protein kinase ksp1); A0A136JHS9 (BZIP domain-containing protein)
Mixed, incl. Mitochondrial outer membrane translocase complex assembly, and DDHD domain: A0A136IRR6 (Uncharacterized protein); A0A136J131 (Uncharacterized protein); A0A136J1N3 (DDHD domain-domain-containing protein); A0A136J1S4 (Uncharacterized protein); A0A136J8T8 (Putative mitochondrial outer membrane protein); A0A136JJV3 (Uncharacterized protein); A0A136JK29 (P-loop containing nucleoside triphosphate hydrolase protein)
Mostly uncharacterized, incl. Astral microtubule organization, and CUE domain: A0A136IPR0 (Uncharacterized protein); A0A136IRV6 (Uncharacterized protein); A0A136ITL8 (Muniscin C-terminal mu homology domain-domain-containing protein); A0A136IWN3 (Uncharacterized protein); A0A136IXA7 (Uncharacterized protein); A0A136IXF7 (Zn(2)-C6 fungal-type domain-containing protein); A0A136J3Z6 (CUE domain-containing protein); A0A136J689 (Uncharacterized protein); A0A136J7N1 (Uncharacterized protein); A0A136J9Z2 (Uncharacterized protein); A0A136JAG1 (RNA polymerase II transcription elongation factor-domain-containing pr); A0A136JAW1 (Uncharacterized protein); A0A136JCH9 (Uncharacterized protein); A0A136JEU4 (R3H-associated N-terminal domain-domain-containing protein); A0A136JID4 (Uncharacterized protein)
Mixed, incl. Astral microtubule organization, and dephospho-CoA kinase activity: A0A136IPR0 (Uncharacterized protein); A0A136IRV6 (Uncharacterized protein); A0A136IWN3 (Uncharacterized protein); A0A136IXA7 (Uncharacterized protein); A0A136JAG1 (RNA polymerase II transcription elongation factor-domain-containing pr); A0A136JAW1 (Uncharacterized protein); A0A136JCH9 (Uncharacterized protein)
Mixed, incl. PKMTs methylate histone lysines, and Nucleosome: A0A136IIG2 (F-box domain-containing protein); A0A136IJX3 (Uncharacterized protein); A0A136IK41 (SET domain-containing protein); A0A136IKL8 (Histones H3 and H4); A0A136IKV7 (DUF1996 domain-containing protein); A0A136IKV8 (BAH domain-containing protein); A0A136IL87 (Uncharacterized protein); A0A136ILW8 (BAH domain-containing protein); A0A136IMS1 (SET domain-containing protein); A0A136INN2 (SET domain-containing protein); A0A136INS5 (Concanavalin A-like lectin/glucanase domain-containing protein); A0A136IQQ5 (DUF2236 domain-containing protein); A0A136IRR2 (Uncharacterized protein); A0A136ISF7 (MYND-type domain-containing protein); A0A136ISP8 (F-box domain-containing protein); A0A136ISQ5 (Uncharacterized protein); A0A136ISW4 (NACHT domain-containing protein); A0A136IVJ4 (SET domain-containing protein); A0A136IVQ3 (Fungal-specific transcription factor domain-domain-containing protein); A0A136IW43 (SET domain-containing protein); A0A136IWC4 (Uncharacterized protein); A0A136IXF9 (Histone H4); A0A136IY25 (Histone H3); A0A136IZT0 (H15 domain-containing protein); A0A136J0B0 (Histone H2A); A0A136J0H9 (Histone H2B); A0A136J0R1 (Uncharacterized protein); A0A136J1K2 (SNF2 family N-terminal domain-domain-containing protein); A0A136J356 (SWD1-like protein); A0A136J3B3 (Uncharacterized protein); A0A136J3N3 (Uncharacterized protein); A0A136J452 (Git3 domain-containing protein); A0A136J4Q5 (HET domain-containing protein); A0A136J4V5 (Uncharacterized protein); A0A136J4Z2 (B30.2/SPRY domain-containing protein); A0A136J5B2 (Uncharacterized protein); A0A136J5D2 (Peptidase of plants and bacteria-domain-containing protein); A0A136J5Q3 (Uncharacterized protein); A0A136J5V5 (Histone H4); A0A136J7M9 (Histone-lysine N-methyltransferase, H3 lysine-4 specific); A0A136J891 (Uncharacterized protein); A0A136J9K4 (Uncharacterized protein); A0A136JAG4 (PHD-type domain-containing protein); A0A136JAM2 (Histone-lysine N-methyltransferase, H3 lysine-79 specific); A0A136JAV0 (Uncharacterized protein); A0A136JBQ3 (Histone-fold-containing protein); A0A136JD71 (MYND-type domain-containing protein); A0A136JE84 (WD40-repeat-containing domain protein); A0A136JER6 (WD domain-containing protein); A0A136JF10 (Uncharacterized protein); A0A136JFE3 (Uncharacterized protein); A0A136JGH4 (SET domain-containing protein); A0A136JHD9 (DUF2236 domain-containing protein); A0A136JJP4 (Uncharacterized protein); A0A136JJP8 (JmjN domain-containing protein); A0A136JK14 (Histone H4)
PKMTs methylate histone lysines, and Nucleosome: A0A136IIG2 (F-box domain-containing protein); A0A136IJX3 (Uncharacterized protein); A0A136IK41 (SET domain-containing protein); A0A136IKL8 (Histones H3 and H4); A0A136IKV7 (DUF1996 domain-containing protein); A0A136IKV8 (BAH domain-containing protein); A0A136IL87 (Uncharacterized protein); A0A136ILW8 (BAH domain-containing protein); A0A136IMS1 (SET domain-containing protein); A0A136INN2 (SET domain-containing protein); A0A136IQQ5 (DUF2236 domain-containing protein); A0A136ISP8 (F-box domain-containing protein); A0A136ISQ5 (Uncharacterized protein); A0A136ISW4 (NACHT domain-containing protein); A0A136IVJ4 (SET domain-containing protein); A0A136IW43 (SET domain-containing protein); A0A136IWC4 (Uncharacterized protein); A0A136IXF9 (Histone H4); A0A136IY25 (Histone H3); A0A136IZT0 (H15 domain-containing protein); A0A136J0B0 (Histone H2A); A0A136J0H9 (Histone H2B); A0A136J0R1 (Uncharacterized protein); A0A136J1K2 (SNF2 family N-terminal domain-domain-containing protein); A0A136J356 (SWD1-like protein); A0A136J3B3 (Uncharacterized protein); A0A136J3N3 (Uncharacterized protein); A0A136J452 (Git3 domain-containing protein); A0A136J4Q5 (HET domain-containing protein); A0A136J4V5 (Uncharacterized protein); A0A136J4Z2 (B30.2/SPRY domain-containing protein); A0A136J5B2 (Uncharacterized protein); A0A136J5D2 (Peptidase of plants and bacteria-domain-containing protein); A0A136J5V5 (Histone H4); A0A136J7M9 (Histone-lysine N-methyltransferase, H3 lysine-4 specific); A0A136J891 (Uncharacterized protein); A0A136J9K4 (Uncharacterized protein); A0A136JAG4 (PHD-type domain-containing protein); A0A136JAM2 (Histone-lysine N-methyltransferase, H3 lysine-79 specific); A0A136JAV0 (Uncharacterized protein); A0A136JBQ3 (Histone-fold-containing protein); A0A136JD71 (MYND-type domain-containing protein); A0A136JE84 (WD40-repeat-containing domain protein); A0A136JER6 (WD domain-containing protein); A0A136JF10 (Uncharacterized protein); A0A136JFE3 (Uncharacterized protein); A0A136JGH4 (SET domain-containing protein); A0A136JHD9 (DUF2236 domain-containing protein); A0A136JJP4 (Uncharacterized protein); A0A136JJP8 (JmjN domain-containing protein); A0A136JK14 (Histone H4)
PKMTs methylate histone lysines, and Nucleosome: A0A136IIG2 (F-box domain-containing protein); A0A136IJX3 (Uncharacterized protein); A0A136IK41 (SET domain-containing protein); A0A136IKL8 (Histones H3 and H4); A0A136IKV8 (BAH domain-containing protein); A0A136IL87 (Uncharacterized protein); A0A136ILW8 (BAH domain-containing protein); A0A136IMS1 (SET domain-containing protein); A0A136INN2 (SET domain-containing protein); A0A136IQQ5 (DUF2236 domain-containing protein); A0A136IVJ4 (SET domain-containing protein); A0A136IW43 (SET domain-containing protein); A0A136IWC4 (Uncharacterized protein); A0A136IXF9 (Histone H4); A0A136IY25 (Histone H3); A0A136IZT0 (H15 domain-containing protein); A0A136J0B0 (Histone H2A); A0A136J0H9 (Histone H2B); A0A136J0R1 (Uncharacterized protein); A0A136J1K2 (SNF2 family N-terminal domain-domain-containing protein); A0A136J356 (SWD1-like protein); A0A136J3B3 (Uncharacterized protein); A0A136J3N3 (Uncharacterized protein); A0A136J4Q5 (HET domain-containing protein); A0A136J4V5 (Uncharacterized protein); A0A136J4Z2 (B30.2/SPRY domain-containing protein); A0A136J5B2 (Uncharacterized protein); A0A136J5D2 (Peptidase of plants and bacteria-domain-containing protein); A0A136J5V5 (Histone H4); A0A136J7M9 (Histone-lysine N-methyltransferase, H3 lysine-4 specific); A0A136J891 (Uncharacterized protein); A0A136J9K4 (Uncharacterized protein); A0A136JAG4 (PHD-type domain-containing protein); A0A136JAM2 (Histone-lysine N-methyltransferase, H3 lysine-79 specific); A0A136JAV0 (Uncharacterized protein); A0A136JBQ3 (Histone-fold-containing protein); A0A136JD71 (MYND-type domain-containing protein); A0A136JE84 (WD40-repeat-containing domain protein); A0A136JER6 (WD domain-containing protein); A0A136JF10 (Uncharacterized protein); A0A136JFE3 (Uncharacterized protein); A0A136JGH4 (SET domain-containing protein); A0A136JHD9 (DUF2236 domain-containing protein); A0A136JJP4 (Uncharacterized protein); A0A136JJP8 (JmjN domain-containing protein); A0A136JK14 (Histone H4)
Histone methylation, and Structural constituent of chromatin: A0A136IJX3 (Uncharacterized protein); A0A136IK41 (SET domain-containing protein); A0A136IKL8 (Histones H3 and H4); A0A136IKV8 (BAH domain-containing protein); A0A136IL87 (Uncharacterized protein); A0A136ILW8 (BAH domain-containing protein); A0A136INN2 (SET domain-containing protein); A0A136IQQ5 (DUF2236 domain-containing protein); A0A136IVJ4 (SET domain-containing protein); A0A136IWC4 (Uncharacterized protein); A0A136IXF9 (Histone H4); A0A136IY25 (Histone H3); A0A136IZT0 (H15 domain-containing protein); A0A136J0B0 (Histone H2A); A0A136J0H9 (Histone H2B); A0A136J0R1 (Uncharacterized protein); A0A136J1K2 (SNF2 family N-terminal domain-domain-containing protein); A0A136J356 (SWD1-like protein); A0A136J3B3 (Uncharacterized protein); A0A136J3N3 (Uncharacterized protein); A0A136J4Q5 (HET domain-containing protein); A0A136J4V5 (Uncharacterized protein); A0A136J4Z2 (B30.2/SPRY domain-containing protein); A0A136J5B2 (Uncharacterized protein); A0A136J5V5 (Histone H4); A0A136J7M9 (Histone-lysine N-methyltransferase, H3 lysine-4 specific); A0A136J891 (Uncharacterized protein); A0A136JAG4 (PHD-type domain-containing protein); A0A136JAM2 (Histone-lysine N-methyltransferase, H3 lysine-79 specific); A0A136JAV0 (Uncharacterized protein); A0A136JBQ3 (Histone-fold-containing protein); A0A136JD71 (MYND-type domain-containing protein); A0A136JE84 (WD40-repeat-containing domain protein); A0A136JER6 (WD domain-containing protein); A0A136JF10 (Uncharacterized protein); A0A136JFE3 (Uncharacterized protein); A0A136JGH4 (SET domain-containing protein); A0A136JHD9 (DUF2236 domain-containing protein); A0A136JJP4 (Uncharacterized protein); A0A136JJP8 (JmjN domain-containing protein); A0A136JK14 (Histone H4)
Mixed, incl. Nucleosome, and Histone methyltransferase complex: A0A136IJX3 (Uncharacterized protein); A0A136IKL8 (Histones H3 and H4); A0A136IKV8 (BAH domain-containing protein); A0A136IL87 (Uncharacterized protein); A0A136ILW8 (BAH domain-containing protein); A0A136INN2 (SET domain-containing protein); A0A136IQQ5 (DUF2236 domain-containing protein); A0A136IWC4 (Uncharacterized protein); A0A136IXF9 (Histone H4); A0A136IY25 (Histone H3); A0A136IZT0 (H15 domain-containing protein); A0A136J0B0 (Histone H2A); A0A136J0H9 (Histone H2B); A0A136J1K2 (SNF2 family N-terminal domain-domain-containing protein); A0A136J356 (SWD1-like protein); A0A136J3N3 (Uncharacterized protein); A0A136J4Q5 (HET domain-containing protein); A0A136J4V5 (Uncharacterized protein); A0A136J4Z2 (B30.2/SPRY domain-containing protein); A0A136J5B2 (Uncharacterized protein); A0A136J5V5 (Histone H4); A0A136J7M9 (Histone-lysine N-methyltransferase, H3 lysine-4 specific); A0A136J891 (Uncharacterized protein); A0A136JAG4 (PHD-type domain-containing protein); A0A136JAM2 (Histone-lysine N-methyltransferase, H3 lysine-79 specific); A0A136JAV0 (Uncharacterized protein); A0A136JBQ3 (Histone-fold-containing protein); A0A136JD71 (MYND-type domain-containing protein); A0A136JE84 (WD40-repeat-containing domain protein); A0A136JER6 (WD domain-containing protein); A0A136JFE3 (Uncharacterized protein); A0A136JHD9 (DUF2236 domain-containing protein); A0A136JJP4 (Uncharacterized protein); A0A136JJP8 (JmjN domain-containing protein); A0A136JK14 (Histone H4)
Nucleosome, and Set1C/COMPASS complex: A0A136IKL8 (Histones H3 and H4); A0A136IKV8 (BAH domain-containing protein); A0A136ILW8 (BAH domain-containing protein); A0A136IQQ5 (DUF2236 domain-containing protein); A0A136IWC4 (Uncharacterized protein); A0A136IXF9 (Histone H4); A0A136IY25 (Histone H3); A0A136IZT0 (H15 domain-containing protein); A0A136J0B0 (Histone H2A); A0A136J0H9 (Histone H2B); A0A136J1K2 (SNF2 family N-terminal domain-domain-containing protein); A0A136J356 (SWD1-like protein); A0A136J4Q5 (HET domain-containing protein); A0A136J4V5 (Uncharacterized protein); A0A136J4Z2 (B30.2/SPRY domain-containing protein); A0A136J5B2 (Uncharacterized protein); A0A136J5V5 (Histone H4); A0A136J7M9 (Histone-lysine N-methyltransferase, H3 lysine-4 specific); A0A136JAG4 (PHD-type domain-containing protein); A0A136JAM2 (Histone-lysine N-methyltransferase, H3 lysine-79 specific); A0A136JAV0 (Uncharacterized protein); A0A136JBQ3 (Histone-fold-containing protein); A0A136JE84 (WD40-repeat-containing domain protein); A0A136JFE3 (Uncharacterized protein); A0A136JHD9 (DUF2236 domain-containing protein); A0A136JJP4 (Uncharacterized protein); A0A136JJP8 (JmjN domain-containing protein); A0A136JK14 (Histone H4)
Nucleosome, and AWS domain: A0A136IKL8 (Histones H3 and H4); A0A136IWC4 (Uncharacterized protein); A0A136IXF9 (Histone H4); A0A136IY25 (Histone H3); A0A136J0B0 (Histone H2A); A0A136J0H9 (Histone H2B); A0A136J1K2 (SNF2 family N-terminal domain-domain-containing protein); A0A136J5B2 (Uncharacterized protein); A0A136J5V5 (Histone H4); A0A136JAM2 (Histone-lysine N-methyltransferase, H3 lysine-79 specific); A0A136JAV0 (Uncharacterized protein); A0A136JBQ3 (Histone-fold-containing protein); A0A136JK14 (Histone H4)
Histone H3, and Histone-lysine N-methyltransferase activity: A0A136IKL8 (Histones H3 and H4); A0A136IWC4 (Uncharacterized protein); A0A136J5B2 (Uncharacterized protein); A0A136JAM2 (Histone-lysine N-methyltransferase, H3 lysine-79 specific); A0A136JAV0 (Uncharacterized protein); A0A136JBQ3 (Histone-fold-containing protein); A0A136JK14 (Histone H4)
Nucleosome core: A0A136IXF9 (Histone H4); A0A136IY25 (Histone H3); A0A136J0B0 (Histone H2A); A0A136J0H9 (Histone H2B); A0A136J5V5 (Histone H4)
Set1C/COMPASS complex, and Reactions specific to the complex N-glycan synthesis pathway: A0A136IKV8 (BAH domain-containing protein); A0A136ILW8 (BAH domain-containing protein); A0A136J356 (SWD1-like protein); A0A136J4Q5 (HET domain-containing protein); A0A136J4V5 (Uncharacterized protein); A0A136J4Z2 (B30.2/SPRY domain-containing protein); A0A136J7M9 (Histone-lysine N-methyltransferase, H3 lysine-4 specific); A0A136JAG4 (PHD-type domain-containing protein); A0A136JE84 (WD40-repeat-containing domain protein); A0A136JFE3 (Uncharacterized protein); A0A136JHD9 (DUF2236 domain-containing protein)
Set1C/COMPASS complex: A0A136J356 (SWD1-like protein); A0A136J4Z2 (B30.2/SPRY domain-containing protein); A0A136J7M9 (Histone-lysine N-methyltransferase, H3 lysine-4 specific); A0A136JE84 (WD40-repeat-containing domain protein); A0A136JFE3 (Uncharacterized protein)
Histone-lysine N-methyltransferase activity: A0A136IK41 (SET domain-containing protein); A0A136IVJ4 (SET domain-containing protein); A0A136J0R1 (Uncharacterized protein); A0A136J3B3 (Uncharacterized protein); A0A136JF10 (Uncharacterized protein)
Mixed, incl. Methylated histone binding, and Helix loop helix domain: A0A136IIM3 (Ankyrin repeat-containing domain protein); A0A136IIQ9 (Chromo domain-containing protein); A0A136IJY9 (Uncharacterized protein); A0A136IK34 (Uncharacterized protein); A0A136INE7 (ANK_REP_REGION domain-containing protein); A0A136INT6 (Uncharacterized protein); A0A136ISJ0 (ANK_REP_REGION domain-containing protein); A0A136ITL2 (Uncharacterized protein); A0A136IXH7 (Uncharacterized protein); A0A136J2W9 (Chromo domain-containing protein); A0A136J3C7 (Uncharacterized protein); A0A136JE17 (Uncharacterized protein); A0A136JE32 (Uncharacterized protein); A0A136JFL8 (BHLH domain-containing protein); A0A136JJ57 (Post-SET domain-containing protein); A0A136JJA9 (BHLH domain-containing protein); A0A136JJE0 (Uncharacterized protein)
Mixed, incl. Helix loop helix domain, and Methylated histone binding: A0A136IJY9 (Uncharacterized protein); A0A136IK34 (Uncharacterized protein); A0A136INE7 (ANK_REP_REGION domain-containing protein); A0A136INT6 (Uncharacterized protein); A0A136ITL2 (Uncharacterized protein); A0A136J2W9 (Chromo domain-containing protein); A0A136J3C7 (Uncharacterized protein); A0A136JE17 (Uncharacterized protein); A0A136JE32 (Uncharacterized protein); A0A136JFL8 (BHLH domain-containing protein); A0A136JJA9 (BHLH domain-containing protein)
Mixed, incl. Cell fate specification, and Egh16-like virulence factor: A0A136INT6 (Uncharacterized protein); A0A136ITL2 (Uncharacterized protein); A0A136J2W9 (Chromo domain-containing protein); A0A136JE17 (Uncharacterized protein); A0A136JFL8 (BHLH domain-containing protein)
